Clusters of the STRING functional association network
Organism: Bacillus atrophaeus

Mixed, incl. His Kinase A (phosphoacceptor) domain, and Cell aggregation: AJF84646.1, kinE, ogt, kinD, kinA, spo0A, spo0B, AJF86228.1, AJF86230.1, kapB, spo0F
Mixed, incl. Calcium ion binding, and Cache domain: kinD, kinA, spo0A, spo0B, spo0F
Mixed, incl. Trypsin-like peptidase domain, and Two-component regulatory system: aprE, AJF84578.1, mecA-2, yugI, AJF86370.1, cssR, cssS, AJF87072.1, AJF87073.1, yycI, yycH, yycG, yycF
Mixed, incl. Kinase activator activity, and tRNA 3-trailer cleavage: AJF87073.1, yycI, yycH, yycG, yycF
Phosphate ion transport, and Putative multidrug resistance efflux transporter: AJF84517.1, AJF87690.1, AJF84518.1, AJF84520.1, pstB, pstB-2, pstA, pstC, pstS, phoR, phoP
Phosphate transport, and Phosphate ion binding: pstB, pstB-2, pstA, pstC, pstS
Mixed, incl. FtsX-like permease family, and ATPases associated with a variety of cellular activities: AJF84012.1, AJF84727.1, AJF84728.1, AJF84729.1, AJF84730.1, AJF86124.1, AJF86125.1, AJF86126.1, graR, AJF86127.1, AJF86128.1, AJF86129.1, AJF86130.1, AJF86131.1, AJF86132.1, AJF86133.1, AJF86134.1, AJF86135.1, AJF86136.1, AJF86137.1, AJF86315.1, AJF86316.1, AJF86317.1, AJF86396.1, AJF86397.1, AJF86398.1, AJF87436.1, AJF87437.1, AJF87438.1
Mixed, incl. FtsX-like permease family, and ABC-2 family transporter protein: AJF86124.1, AJF86125.1, AJF86126.1, graR, AJF86127.1, AJF86128.1, AJF86129.1, AJF86130.1, AJF86131.1, AJF86132.1, AJF86133.1, AJF86134.1, AJF86135.1, AJF86136.1, AJF86137.1
Mixed, incl. ABC-2 family transporter protein, and MacB-like periplasmic core domain: AJF86127.1, AJF86128.1, AJF86129.1, AJF86130.1, AJF86131.1, AJF86132.1
Mixed, incl. Methyltransferase domain, and Sugar (and other) transporter: AJF86133.1, AJF86134.1, AJF86135.1, AJF86136.1, AJF86137.1
Mixed, incl. MacB-like periplasmic core domain, and HlyD family secretion protein: AJF84012.1, AJF84727.1, AJF84728.1, AJF84729.1, AJF84730.1, AJF86315.1, AJF86316.1, AJF86317.1, AJF86396.1, AJF86397.1, AJF86398.1, AJF87436.1, AJF87437.1, AJF87438.1
Mixed, incl. MacB-like periplasmic core domain, and HlyD family secretion protein: AJF84727.1, AJF84728.1, AJF84729.1, AJF84730.1, AJF86396.1, AJF86397.1, AJF86398.1
DNA damage sensor activity, and DNA polymerase activity: recA, mutS, mutL, lexA, AJF85251.1, ypcP, AJF85389.1, dinG, AJF85525.1, recN, mutM, polA, AJF86922.1, AJF86966.1
Mostly uncharacterized, incl. E-Z type HEAT repeats, and HlyD family secretion protein: AJF84207.1, AJF87674.1, queG, trmL, AJF84211.1, AJF84212.1, AJF84213.1, AJF84216.1, AJF84217.1, AJF84218.1, AJF84219.1, AJF84220.1, AJF84221.1, AJF84222.1, AJF84223.1, AJF84224.1, AJF84225.1, AJF87565.1, AJF87566.1, AJF87567.1, AJF87568.1
Mixed, incl. HlyD family secretion protein, and ABC-2 family transporter protein: AJF84216.1, AJF84217.1, AJF84218.1, AJF84219.1, AJF84220.1, AJF84221.1, AJF84222.1, AJF84223.1, AJF84224.1, AJF84225.1
Mixed, incl. ABC-2 family transporter protein, and Helix_turn_helix gluconate operon transcriptional repressor: AJF84221.1, AJF84222.1, AJF84223.1, AJF84224.1, AJF84225.1
3-5 exonuclease, and Oxidized base lesion DNA N-glycosylase activity: ypcP, dinG, AJF85525.1, mutM, polA
Mixed, incl. HlyD family secretion protein, and NADPH-dependent FMN reductase: AJF84216.1, AJF84217.1, AJF84218.1, AJF84219.1, AJF84220.1
Mixed, incl. E-Z type HEAT repeats, and SpoU rRNA Methylase family: queG, trmL, AJF84211.1, AJF84212.1, AJF84213.1
Mixed, incl. Helix_turn_helix, Lux Regulon, and Histidine kinase: AJF83948.1, AJF83953.1, AJF83954.1, AJF83955.1, AJF83956.1, AJF84015.1, AJF84090.1, AJF84246.1, AJF84247.1, azr, AJF84638.1, AJF84639.1, sigI, rsgI, AJF85275.1, AJF85276.1, desK, AJF85278.1, gerE, AJF85990.1, AJF85994.1, AJF86184.1, AJF86185.1, comA, AJF86253.1, AJF86254.1, AJF86255.1, AJF86256.1, AJF86378.1, AJF86379.1, AJF86380.1, AJF86381.1, AJF86382.1, AJF86383.1, AJF86540.1, AJF87800.1, AJF86558.1, AJF86559.1, AJF86560.1, AJF86561.1, AJF86562.1, AJF86598.1, degS, AJF86914.1, AJF86915.1, AJF87100.1, AJF87620.1
Mixed, incl. Helix_turn_helix, Lux Regulon, and Histidine kinase: AJF83948.1, AJF84015.1, AJF84246.1, AJF84247.1, azr, AJF85275.1, AJF85276.1, desK, AJF85278.1, gerE, comA, AJF86253.1, AJF86254.1, AJF86255.1, AJF86256.1, AJF86378.1, AJF86379.1, AJF86380.1, AJF86381.1, AJF86382.1, AJF86383.1, AJF86598.1, degS, AJF86914.1, AJF86915.1, AJF87620.1
Mixed, incl. Helix_turn_helix, Lux Regulon, and Histidine kinase: AJF83948.1, AJF84015.1, AJF84246.1, AJF84247.1, azr, gerE, comA, AJF86253.1, AJF86254.1, AJF86255.1, AJF86256.1, AJF86378.1, AJF86379.1, AJF86380.1, AJF86381.1, AJF86382.1, AJF86383.1, AJF86598.1, degS, AJF86914.1, AJF86915.1
Helix_turn_helix, Lux Regulon, and Histidine kinase: AJF83948.1, AJF84015.1, AJF84246.1, AJF84247.1, azr, gerE, AJF86378.1, AJF86379.1, AJF86380.1, AJF86381.1, AJF86382.1, AJF86383.1, AJF86598.1, degS, AJF86914.1, AJF86915.1
Helix_turn_helix, Lux Regulon, and Histidine kinase: AJF83948.1, AJF84015.1, gerE, AJF86598.1, degS, AJF86914.1, AJF86915.1
Mixed, incl. Putative adhesin, and PspA/IM30 family: AJF86378.1, AJF86379.1, AJF86380.1, AJF86381.1, AJF86382.1, AJF86383.1
Mixed, incl. Polyprenyl synthetase, and Positive regulation of single-species biofilm formation: comA, AJF86253.1, AJF86254.1, AJF86255.1, AJF86256.1
Fatty acid desaturase, and Histidine kinase: AJF85275.1, AJF85276.1, desK, AJF85278.1, AJF87620.1
Mostly uncharacterized, incl. Acetyltransferase (GNAT) domain, and Putative adhesin: AJF83953.1, AJF83954.1, AJF83955.1, AJF83956.1, AJF84090.1, AJF84638.1, AJF84639.1, sigI, rsgI, AJF85990.1, AJF85994.1, AJF86184.1, AJF86185.1, AJF86540.1, AJF87800.1, AJF86558.1, AJF86559.1, AJF86560.1, AJF86561.1, AJF86562.1, AJF87100.1
Mixed, incl. Acetyltransferase (GNAT) domain, and Putative adhesin: AJF84090.1, AJF86184.1, AJF86185.1, AJF86540.1, AJF87800.1, AJF86558.1, AJF86559.1, AJF86560.1, AJF86561.1, AJF86562.1, AJF87100.1
Mixed, incl. Putative adhesin, and Calcineurin-like phosphoesterase: AJF87800.1, AJF86558.1, AJF86559.1, AJF86560.1, AJF86561.1
Prohibitin homologues, and Acetyltransferase (GNAT) domain: AJF84090.1, AJF86184.1, AJF86185.1, AJF86540.1, AJF87100.1
Mixed, incl. PspA/IM30 family, and Polysaccharide binding: AJF83953.1, AJF83954.1, AJF83955.1, AJF83956.1, AJF84638.1, AJF84639.1, sigI, rsgI
Mixed, incl. Bacterial regulatory helix-turn-helix protein, lysR family, and Degradation of aromatic compounds: AJF83945.1, AJF83946.1, AJF83947.1, AJF84158.1, AJF84257.1, yofA, AJF85146.1, ansB, AJF85813.1, AJF85817.1, AJF85818.1, AJF86068.1, gltR, padC, AJF86475.1, AJF86476.1, AJF86477.1, AJF86509.1, AJF86648.1, AJF86661.1, AJF86662.1, AJF86663.1, yedA, cysL, AJF86803.1, AJF86834.1, AJF87471.1, AJF87474.1, AJF87477.1, AJF87478.1, bsdC, bsdD, AJF87481.1
Mixed, incl. Degradation of aromatic compounds, and Luciferase-like monooxygenase: AJF83945.1, AJF83946.1, AJF83947.1, AJF84158.1, ansB, AJF86068.1, gltR, padC, AJF86475.1, AJF86477.1, AJF86834.1, AJF87471.1, AJF87474.1, AJF87477.1, AJF87478.1, bsdC, bsdD, AJF87481.1
Mixed, incl. Asparaginase activity, and Beta-lactamase enzyme family: AJF83945.1, AJF83946.1, AJF83947.1, ansB, AJF86068.1, gltR, AJF87471.1
Degradation of aromatic compounds, and Pyridoxamine 5-phosphate oxidase: AJF87477.1, AJF87478.1, bsdC, bsdD, AJF87481.1
SOS response: recA, lexA, AJF85251.1, recN, AJF86922.1
Bacterial regulatory helix-turn-helix protein, lysR family, and L-amino acid transmembrane transporter activity: AJF84257.1, yofA, AJF85146.1, AJF85813.1, AJF85817.1, AJF85818.1, AJF86476.1, AJF86509.1, AJF86648.1, yedA, cysL, AJF86803.1
LysR substrate binding domain: AJF84257.1, yofA, AJF85813.1, AJF86476.1, AJF86509.1
Mixed, incl. Flavodoxin, and LysR substrate binding domain: AJF84703.1, AJF84704.1, AJF84705.1, AJF84707.1, AJF84708.1, AJF84709.1, AJF84710.1
